EMBL GEMs Parapedobacter composti DSM 22900: genome-scale metabolic model of Parapedobacter composti DSM 22900
Built automatically with CarveMe from the RefSeq genome (Machado et al. 2018, PMID 30192979).

The model has 1582 reactions, 1136 metabolites and 676 genes. Metabolites by compartment: cytosol 792, periplasm 188, extracellular space 156.
The model file names no subsystems; reactions are grouped by the subsystem or pathway that their identifiers have in BiGG, VMH, KEGG or MetaCyc, so a group may be only a fragment of its pathway.

Subsystems (reactions, genes):
- Exchange and demand reactions: 154, 0
- Transport, Inner Membrane: 114, 39
- Cofactor and Prosthetic Group Biosynthesis: 108, 96
- Glycerophospholipid metabolism: 103, 14
- Cell Envelope Biosynthesis: 92, 39
- Nucleotide Salvage Pathway: 89, 46
- Alternate Carbon Metabolism: 88, 73
- Transport, Outer Membrane Porin: 74, 4
- Transport: 59, 34
- Membrane Lipid Metabolism: 44, 20
- Lipopolysaccharide Biosynthesis / Recycling: 44, 19
- Transport, extracellular: 42, 29
- Murein Recycling: 29, 16
- Arginine and proline metabolism: 23, 21
- Purine and Pyrimidine Biosynthesis: 23, 22
- Inorganic Ion Transport and Metabolism: 22, 13
- Transport, Outer Membrane: 21, 8
- Reactions with no subsystem: 21, 13
- Glycolysis / Gluconeogenesis: 21, 26
- Valine, leucine, and isoleucine metabolism: 20, 15
- Methionine Metabolism: 20, 15
- Tyrosine, Tryptophan, and Phenylalanine Metabolism: 20, 22
- Lysine metabolism: 16, 8
- Cysteine Metabolism: 14, 14
- Citric Acid Cycle: 13, 16
- Folate Metabolism: 12, 9
- Threonine and Lysine Metabolism: 12, 15
- Histidine metabolism: 12, 9
- Pentose phosphate pathway: 12, 13
- Murein Biosynthesis: 12, 7
- Amino acids and related molecules: 11, 6
- Oxidative Phosphorylation: 10, 18
- Nitrogen metabolism: 9, 5
- Vitamins and Cofactor Biosynthesis: 9, 8
- Glycine and Serine Metabolism: 8, 12
- Lipids: 7, 7
- Alanine and Aspartate Metabolism: 7, 10
- Aromatic Compound degradation: 7, 0
- 4 hydroxyphenylacetate catabolism: 6, 4
- PHAs Metabolism: 6, 1
- Pyruvate metabolism: 6, 5
- Methylglyoxal Metabolism: 6, 7
- Xylan Metabolism: 6, 3
- Glutamate metabolism: 6, 7
- NAD Metabolism: 6, 5
- Valine, leucine and isoleucine degradation: 5, 3
- Carbohydrates and related molecules: 5, 4
- Central Metabolism: 5, 9
- Anaplerotic Reactions: 5, 6
- Amino Acid Metabolism: 4, 3
- Pyrimidine metabolism: 4, 3
- Aromatic Acid Breakdown: 3, 2
- Riboflavin metabolism: 3, 3
- Butanoate metabolism: 3, 3
- Nucleotide Metabolism: 3, 3
- Sulfur metabolism: 3, 3
- Starch and sucrose metabolism: 3, 4
- Fatty Acid Metabolism: 3, 1
- Fructose and mannose metabolism: 3, 2
- Galactose metabolism: 3, 0
- Glyoxylate Metabolism: 3, 1
- Glycine, serine, alanine, and threonine metabolism: 3, 2
- Tyrosine metabolism: 2, 2
- Fatty Acid Degradation: 2, 4
- Nucleotides: 2, 3
- TCA cycle: 2, 3
- Purine metabolism: 2, 1
- Membrane bioenergetics: 2, 1
- Folate biosynthesis: 2, 1
- Redox Metabolism: 2, 1
- Energy Metabolism: 2, 0
- Putative Transporters: 2, 0
- Glucan Metabolism: 2, 2
- Glutathione metabolism: 2, 1
- Laminarine Metabolism: 2, 2
- Sugar Metabolism: 2, 1
- Biomass and maintenance functions: 2, 3
- Gluconeogenesis: 2, 1
- Respiration: 2, 1
- Pentose and glucuronate interconversions: 2, 2
- Urea cycle and metabolism of amino groups: 1, 0
- Aminosugars metabolism: 1, 0
- Propanoate metabolism: 1, 1
- Pyruvate Met: 1, 1
- Nucleotides and nucleic acids: 1, 1
- Coenzymes and prosthetic groups: 1, 1
- IMP Biosynthesis: 1, 2
- Glycerolipid metabolism: 1, 2
- Starch metabolism: 1, 1
- Phenylalanine, tyrosine and tryptophan biosynthesis: 1, 2
- Transport, ABC system: 1, 0
- Alternate Carbon and Nitrogen source, Amines and Polyamines Metabolism: 1, 1
- Lysine biosynthesis: 1, 1
- UTP/CTP de novo Synthesis: 1, 1
- Fatty acid activation: 1, 1
- Iron uptake and metabolism: 1, 0
- Membrane Metabolism: 1, 0
- Glycogen Metabolism: 1, 1
- Other Amino Acid Metabolism: 1, 1
- Terpenoid backbone biosynthesis: 1, 1
- Fatty acid synthesis: 1, 2
- Fatty acid elongation: 1, 2
- Channel-type facilitator: 1, 6
- Respiratory chain: 1, 1
- Polyprenyl Metabolism: 1, 0
- Nicotinate and nicotinamide metabolism: 1, 1
- Other: 1, 0
- Nitrite metabolism: 1, 1
- Arabinogalactan biosynthesis: 1, 1
- Vitamin B6 metabolism: 1, 1
- Pyridoxine Metabolism: 1, 1
- Alternate Carbon source: 1, 0
- Secondary transporters: 1, 1
- Oxidoreduction of electron transfer metabolites: 1, 1
- SUC transport: 1, 0
- Lipopolysaccharide biosynthesis: 1, 1
- Cofactor and Prosthetic Group Metabolism: 1, 2
- Thiamine metabolism: 1, 1
- Tryptophan metabolism: 1, 1
- Aminosugar metabolism: 1, 1
- UREA CYCLE: 1, 0

Biomass reaction Biomass reaction: 0.000215957 10-Formyltetrahydrofolate + 0.497466 L-Alanine + 0.000215957 S-Adenosyl-L-methionine + 0.286451 L-Arginine + 0.233442 L-Asparagine + 0.233442 L-Aspartate + 52.4155 ATP + 0.00504062 Calcium + 0.00504062 Chloride + 0.000557809 Coenzyme A + 9.68419e-05 Co2+ + 0.129292 CTP + 0.000686609 Cu2+ + 0.0886878 L-Cysteine + 0.0253397 DATP + 0.0261638 DCTP + 0.0261638 DGTP + 0.0253397 DTTP + 0.000215957 Flavin adenine dinucleotide oxidized + 0.00650293 Fe2+ + 0.00756142 Fe3+ + 0.254849 L-Glutamine + 0.254849 L-Glutamate + 0.59329 Glycine + 0.208303 GTP + 47.0666 H2O + 0.0917461 L-Histidine + 0.281354 L-Isoleucine + 0.189029 Potassium + 0.436303 L-Leucine + 0.332324 L-Lysine + 0.148832 L-Methionine + 0.00840103 Magnesium + 0.000215957 5,10-Methylenetetrahydrofolate + 0.000669178 Mn2+ + 9.68419e-05 Menaquinol 8 + 0.00177318 Nicotinamide adenine dinucleotide + 0.000432883 Nicotinamide adenine dinucleotide phosphate + 0.179414 L-Phenylalanine + 0.214074 L-Proline + 0.000215957 Pyridoxal 5'-phosphate + 0.000215957 Riboflavin + 0.208977 L-Serine + 0.004201 Sulfate + 0.000215957 5,6,7,8-Tetrahydrofolate + 0.000215957 Thiamine diphosphate + 0.245675 L-Threonine + 0.0550478 L-Tryptophan + 0.133541 L-Tyrosine + 0.0968419 Undecaprenyl-diphospho-N-acetylmuramoyl-(N-acetylglucosamine)-L-ala-D-glu-meso-2,6-diaminopimeloyl-D-ala-D-ala + 0.139553 UTP + 0.409798 L-Valine + 0.000330231 Zinc => 52.2462 ADP + 52.2462 H+ + 52.242 Phosphate + 0.749462 Diphosphate